One subsystem of Pseudomonas_veronii_1YdBTEX2_SEED_model (auz107/DS_Lab), a genome-scale metabolic model of Pseudomonas veronii 1YdBTEX2: 12 reactions and 14 genes.
The model file names no subsystems; reactions are grouped by the subsystem or pathway that their identifiers have in BiGG, VMH, KEGG or MetaCyc, so a group may be only a fragment of its pathway.

1. Isocitrate:NADP+ oxidoreductase (decarboxylating), EC 1.1.1.42
   NADP + Isocitrate <-> H+ + Oxalosuccinate + NADPH  (cytosol_0)
   Genes: kb|g.31903.CDS.3904 or kb|g.31903.CDS.3462

2. Oxalosuccinate:NADP+ oxidoreductase (decarboxylating), EC 1.1.1.42
   H+ + Oxalosuccinate -> CO2 + 2-Oxoglutarate  (cytosol_0)
   Genes: kb|g.31903.CDS.3904 or kb|g.31903.CDS.3462

3. 2-Oxoglutarate:Thiamin diphosphate 2-oxidoreductase(decarboxylating, EC 1.2.4.2
   H+ + 2-Oxoglutarate + TPP -> 3-Carboxy-1-hydroxypropyl-ThPP + CO2  (cytosol_0)
   Genes: kb|g.31903.CDS.2829

4. 3-Carboxy-1-hydroxypropyl-ThPP:lipoamde, EC 1.2.4.2
   Lipoamide + 3-Carboxy-1-hydroxypropyl-ThPP <-> S-Succinyldihydrolipoamide + TPP  (cytosol_0)
   Genes: kb|g.31903.CDS.2829

5. succinyl-CoA:enzyme N6-(dihydrolipoyl)lysine S-succinyltransferase, EC 2.3.1.61
   Dihydrolipoamide + Succinyl-CoA <-> S-Succinyldihydrolipoamide + CoA  (cytosol_0)
   Genes: kb|g.31903.CDS.2479

6. isocitrate hydro-lyase, EC 4.2.1.3
   Isocitrate <-> cis-Aconitate + H2O  (cytosol_0)
   Genes: (kb|g.31903.CDS.2205 and kb|g.31903.CDS.4146) or kb|g.31903.CDS.2205

7. citrate hydro-lyase, EC 4.2.1.3
   Citrate <-> cis-Aconitate + H2O  (cytosol_0)
   Genes: (kb|g.31903.CDS.2205 and kb|g.31903.CDS.4146) or kb|g.31903.CDS.2205

8. Isocitrate:NAD+ oxidoreductase (decarboxylating), EC 1.1.1.286
   NAD + Isocitrate -> CO2 + NADH + 2-Oxoglutarate  (cytosol_0)
   Genes: kb|g.31903.CDS.1156

9. (S)-Malate hydro-lyase, EC 4.2.1.2
   L-Malate <-> H2O + Fumarate  (cytosol_0)
   Genes: (kb|g.31903.CDS.1826 or kb|g.31903.CDS.1613) or kb|g.31903.CDS.1216

10. Succinate:CoA ligase (ADP-forming), EC 6.2.1.4
   Succinate + ATP + CoA <-> Succinyl-CoA + Phosphate + ADP  (cytosol_0)
   Genes: kb|g.31903.CDS.2791 and kb|g.31903.CDS.2418

11. Pyruvate:carbon-dioxide ligase (ADP-forming), EC 6.4.1.1
   ATP + Pyruvate + H2CO3 <-> H+ + Oxaloacetate + Phosphate + ADP  (cytosol_0)
   Genes: kb|g.31903.CDS.5489

12. Citrate oxaloacetate-lyase ((pro-3S)-CH2COO- -> acetyl-CoA), EC 2.3.3.1
   Oxaloacetate + H2O + Acetyl-CoA -> Citrate + H+ + CoA  (cytosol_0)
   Genes: kb|g.31903.CDS.2599

Subsystem: Citrate cycle (TCA cycle)